# Pavir.1NG476400 targets (part 2 of 6)

Organism: Panicum virgatum
Source: PlantRegMap

Genes with the motif in their promoter, continued:
Pavir.8KG399100, Pavir.9KG073700, Pavir.8KG285400, Pavir.7KG336100, Pavir.J401700, Pavir.2KG046200, Pavir.J225500, Pavir.1NG354900, Pavir.5KG139000, Pavir.J458900, Pavir.J039100, Pavir.J697800, Pavir.8NG090400, Pavir.1KG139700, Pavir.9NG384600, Pavir.1KG155300, Pavir.5KG353200, Pavir.9NG773400, Pavir.7KG110000, Pavir.8KG038800, Pavir.2NG069900, Pavir.9NG312000, Pavir.7KG084800, Pavir.1NG505100, Pavir.7NG041600,
Pavir.J737500, Pavir.3KG481900, Pavir.6KG148900, Pavir.6NG316000, Pavir.1KG143400, Pavir.1NG338600, Pavir.1NG517400, Pavir.J113300, Pavir.9KG111700, Pavir.4KG214100, Pavir.7KG098000, Pavir.1KG518300, Pavir.7KG219400, Pavir.4NG300300, Pavir.J598100, Pavir.1NG540900, Pavir.1KG292800, Pavir.J137500, Pavir.5KG723700, Pavir.5KG215800, Pavir.2KG523900, Pavir.9NG573200, Pavir.8KG079500, Pavir.4KG091300, Pavir.9NG084700,
Pavir.J326700, Pavir.7NG358800, Pavir.7NG352500, Pavir.5KG392300, Pavir.1KG546900, Pavir.J149200, Pavir.6KG133600, Pavir.2KG320900, Pavir.9NG258100, Pavir.4NG291700, Pavir.6KG119700, Pavir.3KG575200, Pavir.9NG112400, Pavir.5NG071600, Pavir.1NG495200, Pavir.1KG043700, Pavir.J394400, Pavir.J656700, Pavir.6NG257800, Pavir.5NG088800, Pavir.9NG806600, Pavir.9KG020100, Pavir.J382400, Pavir.3NG225900, Pavir.9NG064100,
Pavir.7NG260800, Pavir.9KG554300, Pavir.1KG197200, Pavir.2KG094500, Pavir.3KG393700, Pavir.1KG082500, Pavir.1NG486700, Pavir.6NG205700, Pavir.6KG031800, Pavir.9NG816100, Pavir.9KG252800, Pavir.7KG013200, Pavir.1NG473400, Pavir.8NG169400, Pavir.3NG055700, Pavir.4KG178400, Pavir.5KG003800, Pavir.7KG323200, Pavir.8NG165600, Pavir.7NG406600, Pavir.9KG554600, Pavir.8NG139700, Pavir.6KG147700, Pavir.9KG407000, Pavir.1NG117100,
Pavir.3NG081500, Pavir.9NG823100, Pavir.5NG237000, Pavir.8KG052500, Pavir.J355200, Pavir.8KG336000, Pavir.J332800, Pavir.1KG317700, Pavir.6NG316400, Pavir.9KG567900, Pavir.3KG547600, Pavir.1KG214900, Pavir.4NG209000, Pavir.4KG318600, Pavir.1NG545500, Pavir.1KG200200, Pavir.1KG314900, Pavir.7NG187900, Pavir.5NG526500, Pavir.8KG124800, Pavir.1KG136800, Pavir.4KG028700, Pavir.9NG730100, Pavir.1KG314800, Pavir.J088900,
Pavir.2NG498900, Pavir.1NG162500, Pavir.9NG792700, Pavir.7KG086100, Pavir.3KG125000, Pavir.8NG183100, Pavir.5NG515200, Pavir.5NG101600, Pavir.J146500, Pavir.9NG074800, Pavir.2KG317000, Pavir.4NG213300, Pavir.2KG453400, Pavir.J665600, Pavir.2KG264600, Pavir.2KG365100, Pavir.4KG279600, Pavir.5NG405600, Pavir.J515700, Pavir.5NG129500, Pavir.J572400, Pavir.4NG204100, Pavir.5NG319800, Pavir.9NG773800, Pavir.7NG053600,
Pavir.8NG215500, Pavir.6KG363000, Pavir.6NG179700, Pavir.2KG587100, Pavir.9NG003700, Pavir.3KG227000, Pavir.7NG415200, Pavir.4NG331900, Pavir.J401300, Pavir.6NG087700, Pavir.3KG019900, Pavir.8KG113000, Pavir.7NG207300, Pavir.4KG068900, Pavir.7NG073100, Pavir.3KG313400, Pavir.6KG377500, Pavir.3KG556700, Pavir.1NG056000, Pavir.J211500, Pavir.1NG309000, Pavir.7KG362300, Pavir.4NG109900, Pavir.6KG310900, Pavir.5KG305300,
Pavir.5NG281600, Pavir.J485800, Pavir.7NG425700, Pavir.8NG267700, Pavir.J041200, Pavir.8KG351300, Pavir.7NG080600, Pavir.9NG263200, Pavir.7KG346700, Pavir.3NG254800, Pavir.7NG357100, Pavir.6NG245300, Pavir.5NG154300, Pavir.7NG226600, Pavir.9KG356300, Pavir.2KG518300, Pavir.9NG112200, Pavir.7KG269500, Pavir.6KG213700, Pavir.9NG555200, Pavir.8KG336100, Pavir.J086500, Pavir.5NG308200, Pavir.5KG763500, Pavir.4KG022400,
Pavir.2NG325700, Pavir.J679700, Pavir.3KG186500, Pavir.J223500, Pavir.6NG107400, Pavir.4KG005500, Pavir.1KG328600, Pavir.1NG244400, Pavir.2KG181500, Pavir.1NG057100, Pavir.1NG562700, Pavir.9NG370900, Pavir.2NG587000, Pavir.1NG300200, Pavir.9NG185300, Pavir.J789800, Pavir.1KG556800, Pavir.7NG144200, Pavir.7NG098300, Pavir.3KG457600, Pavir.1KG191000, Pavir.2NG431800, Pavir.6NG197100, Pavir.5KG683900, Pavir.4NG073100,
Pavir.3KG071700, Pavir.2NG582800, Pavir.6KG303000, Pavir.5KG591200, Pavir.5KG724200, Pavir.9KG426200, Pavir.2NG024100, Pavir.8KG386500, Pavir.9KG163700, Pavir.5KG445300, Pavir.6NG352900, Pavir.5NG344400, Pavir.5KG051000, Pavir.5NG437400, Pavir.7NG251800, Pavir.8KG363400, Pavir.9KG226200, Pavir.4KG309400, Pavir.6NG129200, Pavir.3NG276100, Pavir.7KG417700, Pavir.7NG291400, Pavir.J130200, Pavir.6KG313200, Pavir.J016400,
Pavir.J244600, Pavir.8KG066700, Pavir.6NG116600, Pavir.9KG084600, Pavir.2NG490200, Pavir.1KG334300, Pavir.3KG055900, Pavir.5NG311600, Pavir.9NG692600, Pavir.1KG067000, Pavir.7KG422900, Pavir.5KG416700, Pavir.2NG036200, Pavir.9KG308500, Pavir.2KG559800, Pavir.7KG274600, Pavir.7KG302100, Pavir.1NG555000, Pavir.8KG074800, Pavir.4NG195300, Pavir.5NG373800, Pavir.9KG638600, Pavir.9KG367100, Pavir.1NG107100, Pavir.2NG073200,
Pavir.5KG105500, Pavir.6KG272500, Pavir.9NG511900, Pavir.7NG360400, Pavir.9NG094600, Pavir.5NG120300, Pavir.9NG440400, Pavir.3KG537000, Pavir.1NG351700, Pavir.5NG612700, Pavir.2KG270500, Pavir.2KG038000, Pavir.2NG044400, Pavir.2KG241200, Pavir.1KG531900, Pavir.2KG430300, Pavir.J639000, Pavir.2KG289100, Pavir.8KG320200, Pavir.7KG190900, Pavir.3KG182000, Pavir.5NG210600, Pavir.7KG433100, Pavir.1KG518500, Pavir.7KG115300,
Pavir.J654400, Pavir.1KG464100, Pavir.1KG003200, Pavir.3KG517400, Pavir.7NG306900, Pavir.5NG027600, Pavir.5NG499000, Pavir.2NG268600, Pavir.J084100, Pavir.3KG366700, Pavir.2NG591100, Pavir.1NG316400, Pavir.J359000, Pavir.5KG114200, Pavir.6NG134800, Pavir.J110600, Pavir.J545300, Pavir.2KG477100, Pavir.2KG190000, Pavir.J759400, Pavir.4KG145600, Pavir.5NG217400, Pavir.J118700, Pavir.9KG008300, Pavir.1KG181200,
Pavir.5NG113600, Pavir.2NG074000, Pavir.7NG134100, Pavir.9KG020200, Pavir.4NG225400, Pavir.5NG095500, Pavir.2KG237700, Pavir.5KG104000, Pavir.2NG168100, Pavir.1KG021300, Pavir.9NG177000, Pavir.4NG132500, Pavir.3KG112400, Pavir.8KG259900, Pavir.9NG431700, Pavir.3KG301400, Pavir.4KG002800, Pavir.5KG090100, Pavir.7NG340000, Pavir.6NG283700, Pavir.6KG067500, Pavir.3KG194900, Pavir.7NG370100, Pavir.1KG267800, Pavir.J123600,
Pavir.8NG254800, Pavir.5NG285600, Pavir.4NG271100, Pavir.4NG291900, Pavir.2KG441900, Pavir.2KG133800, Pavir.1KG012700, Pavir.4KG392100, Pavir.6KG049200, Pavir.9NG556700, Pavir.5NG171600, Pavir.7NG005700, Pavir.J466300, Pavir.3KG307100, Pavir.4KG290700, Pavir.2KG431700, Pavir.4KG010200, Pavir.9NG211300, Pavir.9KG591500, Pavir.6KG079700, Pavir.3KG255800, Pavir.3KG538200, Pavir.5NG229200, Pavir.3KG178300, Pavir.3NG289100,
Pavir.5KG531200, Pavir.5NG618200, Pavir.1KG393300, Pavir.9KG583100, Pavir.6NG078900, Pavir.3KG174800, Pavir.9KG282400, Pavir.8KG370300, Pavir.4KG179600, Pavir.6KG359100, Pavir.7KG069200, Pavir.2NG199800, Pavir.3KG100700, Pavir.6NG155400, Pavir.1KG295100, Pavir.9NG594000, Pavir.J274600, Pavir.6KG335600, Pavir.5NG458100, Pavir.9KG369700, Pavir.9KG122500, Pavir.6KG094000, Pavir.3KG179200, Pavir.9NG791900, Pavir.2NG470500,
Pavir.6NG219900, Pavir.J642400, Pavir.9NG668400, Pavir.3NG066400, Pavir.5KG652500, Pavir.J067300, Pavir.6NG364200, Pavir.2KG526200, Pavir.5KG426100, Pavir.J750000, Pavir.4KG059300, Pavir.6NG263100, Pavir.8NG343600, Pavir.2NG567700, Pavir.2KG134700, Pavir.2KG350300, Pavir.9KG510700, Pavir.5KG097600, Pavir.8KG111500, Pavir.9NG100800, Pavir.7NG414900, Pavir.8KG395600, Pavir.3KG157100, Pavir.5NG215000, Pavir.7KG200200,
Pavir.7NG288800, Pavir.7NG006000, Pavir.J395700, Pavir.1NG345600, Pavir.J040300, Pavir.2KG486200, Pavir.8KG084800, Pavir.6KG223900, Pavir.1KG041500, Pavir.9KG632400, Pavir.7NG230700, Pavir.9KG252000, Pavir.7NG380500, Pavir.2KG360000, Pavir.2NG102900, Pavir.1NG496300, Pavir.1NG329100, Pavir.1KG292200, Pavir.9NG366400, Pavir.1KG022300, Pavir.4NG335900, Pavir.1NG152700, Pavir.5NG603800, Pavir.3KG484300, Pavir.7KG358000,
Pavir.9KG082500, Pavir.5KG737100, Pavir.8NG269100, Pavir.6KG094400, Pavir.5KG038900, Pavir.4KG172900, Pavir.J014200, Pavir.4NG249900, Pavir.5KG781200, Pavir.9KG180600, Pavir.6NG070500, Pavir.6KG305200, Pavir.9NG117700, Pavir.9NG145900, Pavir.2NG045300, Pavir.5NG399600, Pavir.2NG088500, Pavir.7NG140300, Pavir.2KG555400, Pavir.1KG355000, Pavir.6NG179900, Pavir.2KG241800, Pavir.4NG293700, Pavir.6NG338400, Pavir.5NG154100,
Pavir.7NG347500, Pavir.3KG411300, Pavir.J760100, Pavir.2NG582700, Pavir.5NG599100, Pavir.9NG393000, Pavir.5NG030600, Pavir.1KG382400, Pavir.7NG442700, Pavir.5KG349700, Pavir.7NG385100, Pavir.1KG538900, Pavir.7NG047000, Pavir.4KG063700, Pavir.1KG342000, Pavir.2KG357100, Pavir.1KG455500, Pavir.5KG482200, Pavir.3KG058300, Pavir.6KG205300, Pavir.3KG394600, Pavir.5NG523400, Pavir.2NG221100, Pavir.1NG545900, Pavir.9KG223700,
Pavir.1NG077900, Pavir.5KG181400, Pavir.1NG222400, Pavir.9KG184600, Pavir.J307200, Pavir.J493500, Pavir.4NG010200, Pavir.2KG154800, Pavir.6KG290400, Pavir.9NG792400, Pavir.9KG565600, Pavir.8NG132900, Pavir.9KG267000, Pavir.7KG204400, Pavir.5NG497400, Pavir.1NG429300, Pavir.5KG182800, Pavir.7KG098200, Pavir.9NG813400, Pavir.9NG827000, Pavir.1NG169700, Pavir.6KG132600, Pavir.2KG020900, Pavir.2NG523000, Pavir.5KG657900,
Pavir.9NG558000, Pavir.3NG253200, Pavir.5KG259400, Pavir.3KG105500, Pavir.7KG262700, Pavir.5KG186000, Pavir.2NG529900, Pavir.7NG149600, Pavir.1NG465100, Pavir.9KG337300, Pavir.9NG571000, Pavir.8KG006300, Pavir.4KG053000, Pavir.2NG632200, Pavir.1NG031700, Pavir.7NG057600, Pavir.8NG278200, Pavir.1NG401100, Pavir.1NG070500, Pavir.8KG224200, Pavir.3KG557100, Pavir.8NG265600, Pavir.7KG222000, Pavir.2KG051500, Pavir.7KG173500,
Pavir.2NG501800, Pavir.3NG010900, Pavir.1KG429300, Pavir.7NG419200, Pavir.7NG340600, Pavir.6NG097200, Pavir.6KG253800, Pavir.1KG162500, Pavir.9NG616200, Pavir.9KG013300, Pavir.1NG505600, Pavir.2KG248800, Pavir.9KG020300, Pavir.6NG347200, Pavir.3KG431700, Pavir.1NG520800, Pavir.6KG013800, Pavir.9KG368000, Pavir.3KG043300, Pavir.9KG415800, Pavir.2NG497400, Pavir.7KG354100, Pavir.5KG249800, Pavir.8KG113100, Pavir.9NG776200,
Pavir.1NG079000, Pavir.1KG348600, Pavir.5KG584700, Pavir.2NG379100, Pavir.9NG554400, Pavir.2NG470900, Pavir.J632200, Pavir.2NG246300, Pavir.1KG220200, Pavir.1KG261400, Pavir.4KG058300, Pavir.1KG485500, Pavir.4KG288100, Pavir.J599400, Pavir.3KG322800, Pavir.9NG520800, Pavir.3KG329600, Pavir.1NG259000, Pavir.4NG217400, Pavir.5NG393900, Pavir.3KG458500, Pavir.4KG319300, Pavir.9NG387300, Pavir.9KG311300, Pavir.6KG296600,
Pavir.9NG107000, Pavir.3KG151300, Pavir.8KG281200, Pavir.3KG290400, Pavir.3KG490700, Pavir.5KG492700, Pavir.5KG556900, Pavir.1NG454000, Pavir.9NG295000, Pavir.2NG390200, Pavir.7NG163100, Pavir.2NG366000, Pavir.4KG085200, Pavir.6KG341800, Pavir.9NG477000, Pavir.2NG021300, Pavir.1KG345000, Pavir.7NG066100, Pavir.5NG640200, Pavir.2KG050100, Pavir.2KG263300, Pavir.J485100, Pavir.J093300, Pavir.8KG028600, Pavir.4NG195500,
Pavir.7NG229400, Pavir.J379900, Pavir.9NG469200, Pavir.7KG144900, Pavir.4KG275200, Pavir.7NG352400, Pavir.8KG291500, Pavir.J269400, Pavir.2KG515000, Pavir.1KG149500, Pavir.2NG099000, Pavir.5KG376000, Pavir.2KG084200, Pavir.6KG121500, Pavir.J096800, Pavir.9NG801800, Pavir.J019000, Pavir.2NG033400, Pavir.9KG366100, Pavir.5KG666200, Pavir.3KG519900, Pavir.2NG350600, Pavir.9KG593800, Pavir.8NG053200, Pavir.5KG040700,
Pavir.8NG307800, Pavir.8KG246300, Pavir.9NG613500, Pavir.3KG493500, Pavir.5NG045900, Pavir.2NG642200, Pavir.6NG052400, Pavir.4KG030500, Pavir.5KG001400, Pavir.5KG501900, Pavir.4NG088900, Pavir.1KG471600, Pavir.3KG290000, Pavir.3NG180000, Pavir.4NG192500, Pavir.6KG099900, Pavir.6KG341400, Pavir.J216600, Pavir.6NG211400, Pavir.9KG524600, Pavir.2KG469200, Pavir.5NG176800, Pavir.8NG333500, Pavir.5KG389600, Pavir.7NG429900,
Pavir.3NG045500, Pavir.1NG100800, Pavir.9NG748600, Pavir.5NG446100, Pavir.J303400, Pavir.9NG263300, Pavir.2NG493200, Pavir.5KG475100, Pavir.8NG204300, Pavir.7KG156200, Pavir.9KG633200, Pavir.7NG406200, Pavir.4KG008100, Pavir.7NG448300, Pavir.9NG052300, Pavir.8KG126800, Pavir.2NG117400, Pavir.1NG416000, Pavir.2KG259200, Pavir.3NG203500, Pavir.8KG172500, Pavir.5KG302800, Pavir.7NG124800, Pavir.6NG128200, Pavir.J312700,
Pavir.5KG052300, Pavir.6KG021100, Pavir.2KG169800, Pavir.5KG479500, Pavir.1NG517300, Pavir.6NG233200, Pavir.5KG434500, Pavir.3KG540300, Pavir.4NG271300, Pavir.2KG123400, Pavir.7NG328000, Pavir.6NG137800, Pavir.9KG059900, Pavir.9KG393000, Pavir.4NG249400, Pavir.1KG051000, Pavir.4KG217100, Pavir.9KG440100, Pavir.9NG354100, Pavir.5KG660100, Pavir.6NG103100, Pavir.5KG247700, Pavir.J019300, Pavir.9KG358300, Pavir.4NG343500,
Pavir.8NG307100, Pavir.2NG194800, Pavir.9KG333800, Pavir.9NG117600, Pavir.3KG530100, Pavir.4KG085900, Pavir.2KG113300, Pavir.9KG325400, Pavir.5KG522100, Pavir.5KG068400, Pavir.3NG156100, Pavir.3NG272800, Pavir.9NG222700, Pavir.J486400, Pavir.9KG289700, Pavir.3KG064100, Pavir.8NG093400, Pavir.5NG151400, Pavir.7NG252600, Pavir.2KG207900, Pavir.1NG144000, Pavir.9KG095000, Pavir.7KG324100, Pavir.5KG594200, Pavir.8NG272600,
Pavir.9KG048600, Pavir.9NG246900, Pavir.1KG437800, Pavir.9NG539500, Pavir.3KG154900, Pavir.3NG206500, Pavir.2KG326900, Pavir.5KG745500, Pavir.7KG419200, Pavir.6KG413000, Pavir.7KG217400, Pavir.5KG570700, Pavir.1KG226700, Pavir.6KG286000, Pavir.2NG599500, Pavir.9NG443800, Pavir.9KG091900, Pavir.1KG379400, Pavir.1KG347300, Pavir.5KG631500, Pavir.9NG512500, Pavir.9NG084600, Pavir.J563000, Pavir.J024200, Pavir.5KG768100,
Pavir.5KG305600, Pavir.9NG752100, Pavir.1KG438900, Pavir.1KG412900, Pavir.J379300, Pavir.9NG670800, Pavir.J559600, Pavir.1NG414400, Pavir.8KG204400, Pavir.5NG533000, Pavir.2NG290800, Pavir.7NG102500, Pavir.9KG456400, Pavir.5KG197300, Pavir.3NG027400, Pavir.4KG173600, Pavir.6KG121400, Pavir.4NG139500, Pavir.9KG098300, Pavir.9NG752200, Pavir.2KG380800, Pavir.9KG588900, Pavir.7NG231700, Pavir.9NG420800, Pavir.8NG208500,
Pavir.6NG262400, Pavir.7KG244500, Pavir.J290900, Pavir.5NG536900, Pavir.8NG100500, Pavir.J514400, Pavir.8KG254700, Pavir.9KG202700, Pavir.8NG112100, Pavir.9NG795500, Pavir.7KG060800, Pavir.3KG533700, Pavir.8NG285600, Pavir.5NG086300, Pavir.7KG203600, Pavir.2NG558700, Pavir.8NG275900, Pavir.8KG081400, Pavir.1NG401000, Pavir.J134600, Pavir.3KG026500, Pavir.9NG675600, Pavir.9NG601000, Pavir.7KG121400, Pavir.5KG395900,
Pavir.6NG251100, Pavir.1KG246000, Pavir.2NG548200, Pavir.7NG381800, Pavir.3KG122800, Pavir.9KG019200, Pavir.4KG349700, Pavir.3KG524900, Pavir.9KG410100, Pavir.9NG539800, Pavir.9KG343500, Pavir.1NG333600, Pavir.J373400, Pavir.7KG214100, Pavir.9NG075000, Pavir.5NG532200, Pavir.2NG507500, Pavir.8NG230300, Pavir.1KG395400, Pavir.9NG406800, Pavir.3KG386400, Pavir.5KG494300, Pavir.9NG177300, Pavir.6NG070000, Pavir.J359500,
Pavir.7NG011900, Pavir.8NG022200, Pavir.7KG008100, Pavir.9KG599100, Pavir.J531100, Pavir.2NG071200, Pavir.8NG153000, Pavir.6NG160600, Pavir.2KG174300, Pavir.1NG195700, Pavir.2KG464900, Pavir.7KG142500, Pavir.5NG222600, Pavir.4NG057400, Pavir.3KG537100, Pavir.5NG503900, Pavir.1KG492000, Pavir.1NG066500, Pavir.3NG224700, Pavir.7KG412200, Pavir.7NG094400, Pavir.7NG282800, Pavir.4KG305000, Pavir.4KG167900, Pavir.9NG708100,
Pavir.8NG008700, Pavir.6NG141500, Pavir.9KG065700, Pavir.4NG145900, Pavir.7KG204500, Pavir.7NG340500, Pavir.3KG094000, Pavir.9NG826000, Pavir.3KG125900, Pavir.8KG107800, Pavir.5NG575400, Pavir.9NG013900, Pavir.1KG220400, Pavir.J715800, Pavir.9NG642700, Pavir.2NG559100, Pavir.6NG180100, Pavir.5KG424700, Pavir.9KG503600, Pavir.3KG514200, Pavir.J666900, Pavir.5KG082300, Pavir.6KG090600, Pavir.3KG090300, Pavir.9NG647500,
Pavir.6KG360900, Pavir.4KG224000, Pavir.J068500, Pavir.2NG624900, Pavir.3KG335600, Pavir.4KG099900, Pavir.7KG388200, Pavir.9NG521100, Pavir.9NG391000, Pavir.9NG171700, Pavir.3KG111100, Pavir.9KG645300, Pavir.8KG075600, Pavir.6KG070400, Pavir.4KG409400, Pavir.7NG353500, Pavir.5NG145600, Pavir.9NG761700, Pavir.1NG523900, Pavir.5KG508000, Pavir.2KG286800, Pavir.7KG140500, Pavir.3KG507000, Pavir.9NG069300, Pavir.9KG599200,
Pavir.J036800, Pavir.5NG088300, Pavir.J150400, Pavir.5KG280500, Pavir.1KG012800, Pavir.8NG135900, Pavir.1KG250900, Pavir.2KG135700, Pavir.9KG308300, Pavir.4KG333800, Pavir.J175700, Pavir.1NG110900, Pavir.9KG222100, Pavir.6KG280600, Pavir.9KG429400, Pavir.3KG189000, Pavir.9NG015200, Pavir.6KG269200, Pavir.6NG104800, Pavir.9NG407200, Pavir.1KG055600, Pavir.7NG133500, Pavir.6NG202500, Pavir.6KG001100, Pavir.9KG239500,
Pavir.9KG390200, Pavir.2KG340300, Pavir.3KG021800, Pavir.3NG137500, Pavir.1NG169800, Pavir.7NG384800, Pavir.7KG095000, Pavir.4KG409000, Pavir.5KG116000, Pavir.5NG173100, Pavir.2KG315800, Pavir.2NG214900, Pavir.6KG382700, Pavir.J234400, Pavir.6KG044000, Pavir.6KG392000, Pavir.8KG072800, Pavir.2NG061300, Pavir.6KG213600, Pavir.1NG428000, Pavir.7KG070200, Pavir.5NG160900, Pavir.2KG262500, Pavir.1KG045300, Pavir.9KG521000,
Pavir.6KG255800, Pavir.J330500, Pavir.5KG286900, Pavir.7NG435500, Pavir.9NG122300, Pavir.J323300, Pavir.6NG131000, Pavir.6NG046800, Pavir.5KG100700, Pavir.6KG149800, Pavir.5KG422100, Pavir.6KG384000, Pavir.5NG349200, Pavir.7KG325800, Pavir.6KG017000, Pavir.J156400, Pavir.J266000, Pavir.1KG385800, Pavir.J627200, Pavir.9KG016200, Pavir.9NG092100, Pavir.9NG119100, Pavir.J059700, Pavir.1KG159000, Pavir.3NG067100,
Pavir.J588900, Pavir.J507300, Pavir.J097300, Pavir.2NG064500, Pavir.1NG163200, Pavir.3NG241500, Pavir.9NG444700, Pavir.9KG146200, Pavir.4NG011200, Pavir.6KG226800, Pavir.3KG045800, Pavir.6KG012100, Pavir.6NG300100, Pavir.8NG044900, Pavir.4NG053000, Pavir.2NG173300, Pavir.2KG065300, Pavir.4KG218100, Pavir.3KG338100, Pavir.2KG565000, Pavir.8KG399200, Pavir.9KG414700, Pavir.1KG111900, Pavir.6KG012700, Pavir.4KG158600,
Pavir.3NG224800, Pavir.5NG508800, Pavir.J206400, Pavir.2NG292200, Pavir.1KG091000, Pavir.5NG547100, Pavir.1KG005100, Pavir.5NG071700, Pavir.1KG156000, Pavir.1NG330700, Pavir.5NG532700, Pavir.3KG386000, Pavir.7NG308300, Pavir.6KG001400, Pavir.7KG209100, Pavir.2KG061800, Pavir.1NG051800, Pavir.3NG021000, Pavir.9KG023400, Pavir.1NG000600, Pavir.J606100, Pavir.5NG322400, Pavir.3KG448300, Pavir.4NG245900, Pavir.3KG111400,
Pavir.9KG349600, Pavir.5NG462500, Pavir.9NG498100, Pavir.3NG316400, Pavir.J667500, Pavir.9KG601600, Pavir.1NG023000, Pavir.4NG165600, Pavir.4KG171600, Pavir.2NG567400, Pavir.6NG154200, Pavir.6KG069600, Pavir.9NG387600, Pavir.5NG012900, Pavir.9NG019000, Pavir.9NG064600, Pavir.8NG271200, Pavir.5KG460100, Pavir.3NG195600, Pavir.7NG435400, Pavir.7KG165400, Pavir.8NG326700, Pavir.9KG631600, Pavir.6NG171000, Pavir.4KG286200,
Pavir.4NG250100, Pavir.9KG540300, Pavir.3KG200000, Pavir.1KG191800, Pavir.9KG019100, Pavir.2NG463600, Pavir.9KG421800, Pavir.2KG258800, Pavir.9KG208300, Pavir.5KG582000, Pavir.2KG122500, Pavir.4KG213700, Pavir.9KG464300, Pavir.2KG400700, Pavir.3NG278900, Pavir.5NG384900, Pavir.4KG121300, Pavir.9KG272700, Pavir.9KG178600, Pavir.J655900, Pavir.8NG127100, Pavir.2KG200200, Pavir.1NG365500, Pavir.5KG698000, Pavir.1KG033700,
Pavir.7NG293900, Pavir.2KG551500, Pavir.J737800, Pavir.J127200, Pavir.5KG550700, Pavir.3KG257400, Pavir.1KG420300, Pavir.9NG824900, Pavir.6KG344000, Pavir.9KG649100, Pavir.7NG200600, Pavir.2NG491700, Pavir.1NG430300, Pavir.2NG119900, Pavir.J267600, Pavir.6NG163100, Pavir.1KG182600, Pavir.3KG319300, Pavir.7NG141100, Pavir.8NG117500, Pavir.J026800, Pavir.5NG119300, Pavir.5KG290300, Pavir.3KG052100, Pavir.9KG580100,
Pavir.8KG048100, Pavir.3KG020400, Pavir.3NG185500, Pavir.6KG212600, Pavir.4KG026800, Pavir.5NG287400, Pavir.6KG102200, Pavir.3KG104300, Pavir.1KG048200, Pavir.2KG085700, Pavir.9KG069400, Pavir.5NG483400, Pavir.9NG689900, Pavir.5KG745100, Pavir.8KG315500, Pavir.3KG130100, Pavir.2NG340000, Pavir.5NG591500, Pavir.1NG347100, Pavir.9KG151400, Pavir.9NG834000, Pavir.7NG099500, Pavir.3KG504100, Pavir.1NG160000, Pavir.5KG423600,
Pavir.J013200, Pavir.9NG569100, Pavir.4NG002500, Pavir.9NG000600, Pavir.9NG034500, Pavir.6KG150500, Pavir.3NG287600, Pavir.1KG457700, Pavir.3KG005800, Pavir.9NG276700, Pavir.4NG077900, Pavir.6KG289200, Pavir.9KG053400, Pavir.5NG421000, Pavir.2NG524900, Pavir.9NG074700, Pavir.9KG603900, Pavir.J023100, Pavir.2KG085000, Pavir.6KG087500, Pavir.1NG180000, Pavir.6NG051600, Pavir.6KG139000, Pavir.9NG287500, Pavir.5KG072500,
Pavir.9NG526800, Pavir.2KG448200, Pavir.2NG283800, Pavir.5NG383100, Pavir.2NG276000, Pavir.2KG534600, Pavir.3NG181900, Pavir.9KG269200, Pavir.5KG604200, Pavir.6KG207800, Pavir.4NG197800, Pavir.2NG199400, Pavir.3NG059000, Pavir.8KG150000, Pavir.6KG316200, Pavir.1KG416900, Pavir.J532900, Pavir.2KG580400, Pavir.8KG196200, Pavir.9KG044700, Pavir.5KG458500, Pavir.9NG664600, Pavir.8KG264900, Pavir.3KG520100, Pavir.1KG047900,
Pavir.9KG312400, Pavir.3KG548100, Pavir.9KG237300, Pavir.8NG247400, Pavir.1KG483200, Pavir.3NG056900, Pavir.3KG053300, Pavir.9KG511800, Pavir.6NG152100, Pavir.1NG288000, Pavir.4KG389400, Pavir.5NG500200, Pavir.3KG483200, Pavir.4NG291500, Pavir.1KG312500, Pavir.6NG225400, Pavir.J565500, Pavir.5KG554000, Pavir.J121300, Pavir.J235700, Pavir.5NG150200, Pavir.3NG090000, Pavir.2NG260700, Pavir.9KG011400, Pavir.4NG214900,
Pavir.1NG476000, Pavir.6KG063600, Pavir.5NG359600, Pavir.J738300, Pavir.7NG005800, Pavir.4NG078600, Pavir.3KG536900, Pavir.5KG277100, Pavir.9KG062800, Pavir.5NG639200, Pavir.9KG210400, Pavir.1KG558100, Pavir.9NG818500, Pavir.5KG648000, Pavir.2KG310600, Pavir.6KG004400, Pavir.6KG119300, Pavir.5KG199300, Pavir.2KG162100, Pavir.1KG037900, Pavir.8KG076600, Pavir.7NG321000, Pavir.7NG190200, Pavir.5NG205500, Pavir.8NG052800,
Pavir.9KG135700, Pavir.8NG311200, Pavir.4KG030200, Pavir.7NG190900, Pavir.4KG071700, Pavir.9NG561400, Pavir.6NG322200, Pavir.9NG820900, Pavir.4NG312600, Pavir.3NG148900, Pavir.7NG117300, Pavir.9NG455500, Pavir.6KG314800, Pavir.8NG310900, Pavir.8NG207400, Pavir.1NG196700, Pavir.2KG437100, Pavir.2NG030600, Pavir.2NG251500, Pavir.2KG453000, Pavir.2NG541400, Pavir.2KG358800, Pavir.6KG098200, Pavir.1NG474700, Pavir.J094700,
Pavir.1NG031500, Pavir.7NG320600, Pavir.7NG214100, Pavir.6KG156200, Pavir.2KG394900, Pavir.4KG117600, Pavir.4KG040600, Pavir.J320400, Pavir.9NG168100, Pavir.4NG186200, Pavir.9NG653900, Pavir.3NG313400, Pavir.9KG483000, Pavir.6KG376900, Pavir.9KG538700, Pavir.9KG061100, Pavir.7NG178000, Pavir.9NG113900, Pavir.1NG330800, Pavir.7KG163500, Pavir.9KG138300, Pavir.4KG147200, Pavir.9NG533600, Pavir.5NG256300, Pavir.J344600,
Pavir.6KG321300, Pavir.6KG374800, Pavir.8NG174400, Pavir.5NG105200, Pavir.6NG233800, Pavir.8KG013400, Pavir.1NG408800, Pavir.5NG364600, Pavir.9KG476600, Pavir.5KG164800, Pavir.8KG072200, Pavir.6KG364400, Pavir.6NG104500, Pavir.9KG260400, Pavir.2KG055500, Pavir.9KG504300, Pavir.7NG146000, Pavir.6NG011600, Pavir.1NG376200, Pavir.2KG180400, Pavir.7NG230000, Pavir.9NG291800, Pavir.J572500, Pavir.7KG154500, Pavir.8KG208900,
Pavir.5NG286100, Pavir.2NG537700, Pavir.4KG249400, Pavir.2NG044600, Pavir.7NG368000, Pavir.9KG602100, Pavir.6NG052300, Pavir.J132700, Pavir.6KG026700, Pavir.5KG023000, Pavir.9NG463100, Pavir.6KG394400, Pavir.1KG548200, Pavir.9NG056300, Pavir.2NG253300, Pavir.6KG127900, Pavir.3NG318800, Pavir.6KG054500, Pavir.4NG269700, Pavir.8NG264300, Pavir.6KG104000, Pavir.5NG536400, Pavir.2KG307700, Pavir.3NG045900, Pavir.5KG182100,
Pavir.5KG202600, Pavir.2NG295100, Pavir.9NG562900, Pavir.9KG116000, Pavir.3NG328400, Pavir.4KG179300, Pavir.7KG203500, Pavir.J420400, Pavir.5NG451200, Pavir.5KG562300, Pavir.2KG296600, Pavir.9KG359200, Pavir.1NG212000, Pavir.2KG464400, Pavir.J566000, Pavir.5KG052800, Pavir.J437300, Pavir.7NG221200, Pavir.3KG404600, Pavir.5KG613500, Pavir.2KG190100, Pavir.J038100, Pavir.5KG580800, Pavir.2KG109900, Pavir.3KG524800,
Pavir.6NG050200, Pavir.9KG556400, Pavir.7NG396100, Pavir.5NG425900, Pavir.9NG737700, Pavir.2NG547700, Pavir.2NG131100, Pavir.8NG232700, Pavir.8KG321800, Pavir.3KG199400, Pavir.1KG230500, Pavir.J086200, Pavir.6NG054300, Pavir.7KG076200, Pavir.6KG018800, Pavir.1NG008600, Pavir.5KG080200, Pavir.4NG137500, Pavir.5NG543300, Pavir.3NG198700, Pavir.4KG203300, Pavir.9NG794900, Pavir.4KG222600, Pavir.5KG626400, Pavir.J164200,
Pavir.7KG369900, Pavir.9NG112800, Pavir.2KG509600, Pavir.5NG614800, Pavir.J733200, Pavir.J702300, Pavir.4KG300500, Pavir.7NG190700, Pavir.4NG310200, Pavir.1NG509500, Pavir.2NG244800, Pavir.9NG013400, Pavir.9KG444500, Pavir.2KG402600, Pavir.4NG286300, Pavir.1KG508200, Pavir.5NG293800, Pavir.9KG374400, Pavir.6KG030700, Pavir.1KG506400, Pavir.8NG137200, Pavir.6NG331500, Pavir.6KG086800, Pavir.5KG540400, Pavir.J719900,
Pavir.1KG135500, Pavir.2KG428500, Pavir.5KG116300, Pavir.2KG408000, Pavir.2NG526200, Pavir.6NG182100, Pavir.9NG460300, Pavir.3KG333500, Pavir.8KG353100, Pavir.1NG165100, Pavir.9KG603200, Pavir.1KG092200, Pavir.3KG161100, Pavir.8KG219900, Pavir.8NG259900, Pavir.9KG318500, Pavir.3NG147500, Pavir.8KG078200, Pavir.4NG073200, Pavir.2NG177200, Pavir.3NG007200, Pavir.2NG077100, Pavir.9KG612700, Pavir.2KG255600, Pavir.7NG292000,
Pavir.5KG187500, Pavir.4NG252900, Pavir.1KG252900, Pavir.3NG285600, Pavir.1NG377400, Pavir.5NG239400, Pavir.9NG816400, Pavir.6NG316900, Pavir.J581900, Pavir.J172300, Pavir.8KG263200, Pavir.3KG028200, Pavir.5KG583900, Pavir.6KG389300, Pavir.9NG521900, Pavir.5KG583100, Pavir.7KG180500, Pavir.1KG193000, Pavir.1KG004000, Pavir.9NG254500, Pavir.J288900, Pavir.6NG023900, Pavir.9KG489000, Pavir.5NG227400, Pavir.7KG242600,
Pavir.9NG214200, Pavir.2KG153800, Pavir.J287900, Pavir.3KG309700, Pavir.8NG070900, Pavir.J610900, Pavir.1NG311600, Pavir.3KG087300, Pavir.1NG151800, Pavir.3KG250800, Pavir.9NG032900, Pavir.2NG483800, Pavir.1NG536800, Pavir.5NG521600, Pavir.4NG039200, Pavir.8KG178500, Pavir.3KG325500, Pavir.5NG132500, Pavir.6KG237100, Pavir.4KG348400, Pavir.9KG595500, Pavir.6NG182900, Pavir.9NG448200, Pavir.1KG439400, Pavir.J403300,
Pavir.9NG801600, Pavir.5NG005600, Pavir.5KG246900, Pavir.3KG214300, Pavir.3KG118500, Pavir.6NG349400, Pavir.3KG157000, Pavir.1NG409100, Pavir.3KG109600, Pavir.4KG298200, Pavir.3KG085300, Pavir.3KG109200, Pavir.1KG312900, Pavir.7NG211600, Pavir.2KG560100, Pavir.6KG102500, Pavir.2NG019000, Pavir.9NG258000, Pavir.7NG056300, Pavir.8KG348400, Pavir.8KG204700, Pavir.9KG348900, Pavir.4KG172100, Pavir.2NG477800, Pavir.2NG027700,
Pavir.3KG513800, Pavir.5KG337000, Pavir.2KG391800, Pavir.5KG300700, Pavir.1NG178200, Pavir.1KG372700, Pavir.7NG372900, Pavir.2NG191900, Pavir.J280300, Pavir.1NG033900, Pavir.2KG055100, Pavir.3KG568000, Pavir.9NG028100, Pavir.8KG087500, Pavir.2KG092700, Pavir.9NG267300, Pavir.9KG009500, Pavir.9KG511100, Pavir.6KG228100, Pavir.2KG024200, Pavir.J330400, Pavir.8KG005800, Pavir.5KG576400, Pavir.7NG290500, Pavir.5NG195600
